Organism: Fusarium vanettenii 77-13-4. Proteins placed by automatic annotation (unreviewed entries).

Sub-pathway: acetyl-CoA from acetate
Step 1 of 2: acetate kinase (EC 2.7.2.1). Genes: NECHADRAFT_98664 (C7YK38)
  acetate + ATP = acetyl phosphate + ADP [RHEA:11352]

Pathway: acetyl-CoA biosynthesis (metabolic intermediate biosynthesis) in Fusarium vanettenii 77-13-4.
